Iron-sulfur cluster biosynthesis in Talaromyces stipitatus ATCC 10500

Class: Cofactor biosynthesis. Proteins placed by automatic annotation (unreviewed entries).

Other members. Genes: TSTA_059320 (B8MQM3)
